# Flagellar assembly - Thermaerobacter marianensis
KEGG pathway tmr02040
Organism: Thermaerobacter marianensis (Prokaryotes > Bacteria > Clostridia > Thermaerobacter)
Projected from a reference pathway through KEGG orthologs, so not all of it need apply to this organism.
Class: Cellular Processes > Cell motility

Genes
* Tmar_0977: flagellar hook-basal body complex subunit FliE [K02408]
* Tmar_0978: flagellar M-ring protein FliF [K02409]
* Tmar_0979: flagellar motor switch protein FliG [K02410]
* Tmar_0980: Flagellar assembly protein FliH/Type III secretion system HrpE [K02411]
* Tmar_0981: type III secretion system ATPase, FliI/YscN [K02412; EC 7.4.2.8]
* Tmar_0982: hypothetical protein [K02413]
* Tmar_0987: flagellar basal body-associated protein FliL [K02415]
* Tmar_0988: flagellar motor switch protein FliM [K02416]
* Tmar_0989: flagellar motor switch protein FliN [K02417]
* Tmar_0991: flagellar biosynthesis protein, FliO, putative [K02418]
* Tmar_0992: flagellar biosynthetic protein FliP [K02419]
* Tmar_0993: flagellar biosynthetic protein FliQ [K02420]
* Tmar_0994: flagellar biosynthetic protein FliR [K02421]
* Tmar_0996: flagellar biosynthesis protein FlhA [K02400]
* Tmar_0995: type III secretion exporter [K02401]
* Tmar_0975: flagellar basal-body rod protein FlgB [K02387]
* Tmar_0976: flagellar basal-body rod protein FlgC [K02388]
* Tmar_0984: flagellar hook capping protein [K02389]
* Tmar_0985: flagellar hook-basal body protein [K02390]
* Tmar_0176: flagellar basal-body rod protein FlgF [K02391]
* Tmar_0177: flagellar hook-basal body protein [K02392]
* Tmar_0194: flagellar hook-associated protein FlgK [K02396]
* Tmar_0195: flagellar hook-associated protein 3 [K02397]
* Tmar_0183: flagellin domain protein [K02406]
* Tmar_0185: flagellar hook-associated 2 domain-containing protein [K02407]
* Tmar_0186: flagellar protein FliS [K02422]
* Tmar_0691: MotA/TolQ/ExbB proton channel [K02556]
* Tmar_0692: OmpA/MotB domain protein [K02557]
* Tmar_0192: Anti-sigma-28 factor FlgM family protein [K02398]
* Tmar_2127: RNA polymerase, sigma 70 subunit, RpoD [K03086]
* Tmar_1000: RNA polymerase, sigma 28 subunit, SigD/FliA/WhiG [K02405]

Related pathways
* Bacterial chemotaxis; Bacterial secretion system
